Organism: Gordonia otitidis NBRC 100426. Proteins placed by automatic annotation (unreviewed entries).

Sub-pathway: L-homocysteine from O-succinyl-L-homoserine
Step 1 of 1. Genes: metZ (GOOTI_098_00070, H5TL47)
  O-succinyl-L-homoserine + hydrogen sulfide = L-homocysteine + succinate [RHEA:27826]

Sub-pathway: L-homoserine from L-aspartate
Step 1 of 3: aspartate kinase (EC 2.7.2.4). Genes: ask (GOOTI_035_00210, H5THL4)
  L-aspartate + ATP = 4-phospho-L-aspartate + ADP [RHEA:23776]
Step 2 of 3: aspartate-semialdehyde dehydrogenase (EC 1.2.1.11). Genes: asd (GOOTI_035_00220, H5THL5)
  L-aspartate 4-semialdehyde + phosphate + NADP(+) = 4-phospho-L-aspartate + NADPH + H(+) [RHEA:24284]
Step 3 of 3: homoserine dehydrogenase (EC 1.1.1.3). Genes: hom (GOOTI_227_00350, H5TSW0)
  L-homoserine + NAD(+) = L-aspartate 4-semialdehyde + NADH + H(+) [RHEA:15757]
  L-homoserine + NADP(+) = L-aspartate 4-semialdehyde + NADPH + H(+) [RHEA:15761]

Sub-pathway: L-methionine from L-homocysteine (MetE route)
Step 1 of 1: 5-methyltetrahydropteroyltriglutamate--homocysteine S-methyltransferase (EC 2.1.1.14). Genes: metE (GOOTI_230_00450, H5TT12)
  5-methyltetrahydropteroyltri-L-glutamate + L-homocysteine = tetrahydropteroyltri-L-glutamate + L-methionine [RHEA:21196]

Sub-pathway: L-methionine from L-homocysteine (MetH route)
Step 1 of 1: methionine synthase (EC 2.1.1.13). Genes: metH (GOOTI_033_00110, H5THE4)
  (6S)-5-methyl-5,6,7,8-tetrahydrofolate + L-homocysteine = (6S)-5,6,7,8-tetrahydrofolate + L-methionine [RHEA:11172]

Sub-pathway: O-acetyl-L-homoserine from L-homoserine
Step 1 of 1: homoserine O-acetyltransferase (EC 2.3.1.31). Genes: metX (GOOTI_111_00100, H5TLX3)
  L-homoserine + acetyl-CoA = O-acetyl-L-homoserine + CoA [RHEA:13701]

Pathway: L-methionine biosynthesis via de novo pathway (amino-acid biosynthesis) in Gordonia otitidis NBRC 100426.
